AGORA2 Corynebacterium tuberculostearicum SK141: Sulfur metabolism
Organism: Corynebacterium tuberculostearicum SK141
7 reactions and 9 genes.

1. Adenosine phosphosulfate reductase (Menaquinol) (APSRmq), EC 1.8.4.8
   Menaquinol 8 + Phosphoadenosine phosphosulfate -> 2 proton + Menaquinone 8 + adenosine 3,5-bismonophosphate(4-) + Sulfite  (cytosol)
   Genes: 553206.4.1859_12.peg

2. Sulfite reductase (ferredoxin) (FXXRDO), EC 1.8.7.1
   3 Oxidized ferredoxin + 3 Water + Hydrogen sulfide <-> 3 Reduced ferredoxin + 2 proton + Sulfite  (cytosol)
   Genes: g.2253.peg.578

3. sulfite reductase (NADPH2) (SULRi), EC 1.8.1.2
   5 proton + 3 Nicotinamide adenine dinucleotide phosphate - reduced + Sulfite -> 3 Water + Hydrogen sulfide + 3 Nicotinamide adenine dinucleotide phosphate  (cytosol)
   Genes: 553206.4.140_16.peg

4. Thiosulfate thiol sulfurtransferase (TSULST)
   2 Reduced glutathione + thiosulfate(2-) <-> Oxidized glutathione + Hydrogen sulfide + Sulfite  (cytosol)
   Genes: g.2253.peg.2113

5. Sulfate adenyltransferase (SADT2), EC 2.7.7.4
   ATP + GTP + Water + sulfate -> 5-adenylyl sulfate(2-) + GDP + hydrogenphosphate + Diphosphate  (cytosol)
   Genes: 553206.4.peg.1857 or 553206.4.peg.1858

6. AMP,sulfite:thioredoxin-disulfide oxidoreductase(adenosine-5-phosphosulfate-forming) (PAAMOR), EC 1.8.4.10
   Water + Phosphoadenosine phosphosulfate + Reduced thioredoxin -> AMP + 2 proton + hydrogenphosphate + Sulfite + Oxidized thioredoxin  (cytosol)
   Genes: g.2253.peg.282 and g.2253.peg.282

7. Thioredoxin reductase (EC 1.8.1.9) (TRDRr)
   proton + Nicotinamide adenine dinucleotide phosphate - reduced + Oxidized thioredoxin <-> Nicotinamide adenine dinucleotide phosphate + Reduced thioredoxin  (cytosol)
   Genes: g.2253.peg.1362 or g.2253.peg.1417

Genes: 553206.4.1859_12.peg, g.2253.peg.578, g.2253.peg.282, 553206.4.peg.1857, 553206.4.peg.1858, 553206.4.140_16.peg, g.2253.peg.1362, g.2253.peg.1417, g.2253.peg.2113